Organism: Crypturellus soui. Proteins placed by automatic annotation (unreviewed entries).

Sub-pathway: N-formimidoyl-L-glutamate from L-histidine
Step 3 of 3: imidazolonepropionase (EC 3.5.2.7). Genes: Amdhd1 (CRYSOU_R05288, A0A7K4KGY9)
  4-imidazolone-5-propanoate + H2O = N-formimidoyl-L-glutamate [RHEA:23660]

Not placed at a step:
Other members. Genes: Ftcd_1 (CRYSOU_R05898, A0A7K4L1K1)

Pathway: L-histidine degradation into L-glutamate (amino-acid degradation) in Crypturellus soui.
